Organism: Pseudohalocynthiibacter aestuariivivens RR4-35, genome GCF_011040495.1 (Alphaproteobacteria); 8 of 11 orthologous groups of one pathway present.

- Gdh, Glucose 1-dehydrogenase (COG1063; EC 1.1.1.47): G5B38_RS12815 (WP_206295780.1, 342 aa), G5B38_RS19365 (WP_165198246.1, 353 aa)
  (1) D-glucose + NADP(+) = D-glucono-1,5-lactone + NADPH + H(+). (2) D-glucose + NAD(+) = D-glucono-1,5-lactone + NADH + H(+)
- Gld, Glucose 1-dehydrogenase (COG2303; EC 1.1.5.9): G5B38_RS00910 (WP_165191988.1, 561 aa), G5B38_RS06505 (WP_165193403.1, 553 aa), G5B38_RS08350 (WP_165193999.1, 549 aa), G5B38_RS10580 (WP_165194729.1, 558 aa), G5B38_RS10800 (WP_206295682.1, 579 aa), G5B38_RS10830 (WP_165194811.1, 532 aa), G5B38_RS12620 (WP_165195425.1, 532 aa), G5B38_RS17265 (WP_165197090.1, 540 aa), G5B38_RS22255 (WP_277425165.1, 104 aa)
  a quinone + D-glucose = D-glucono-1,5-lactone + a quinol
- Gnl, Gluconolactonase (COG3386; EC 3.1.1.17): G5B38_RS19320 (WP_165198230.1, 310 aa)
  D-glucono-1,5-lactone + H2O = D-gluconate + H(+)
- Gad, Gluconate dehydratase (COG4948; EC 4.2.1.39): G5B38_RS04600 (WP_165192754.1, 409 aa), G5B38_RS08230 (WP_165193968.1, 367 aa), G5B38_RS08235 (WP_165193970.1, 368 aa), G5B38_RS12625 (WP_165195427.1, 401 aa), G5B38_RS14275 (WP_165196003.1, 320 aa), G5B38_RS17235 (WP_165197078.1, 368 aa)
  D-gluconate = 2-dehydro-3-deoxy-D-gluconate + H2O
- CutA, Glyceraldehyde dehydrogenase large chain (COG1529; EC 1.2.99.8): G5B38_RS01430 (WP_165192086.1, 746 aa), G5B38_RS03120 (WP_165192385.1, 747 aa), G5B38_RS05425 (WP_165193060.1, 786 aa), G5B38_RS12245 (WP_165195309.1, 895 aa), G5B38_RS18235 (WP_165197401.1, 794 aa), G5B38_RS21030 (WP_165198647.1, 797 aa), G5B38_RS21085 (WP_165198594.1, 799 aa)
  D-glyceraldehyde + A + H2O = (R)-glycerate + AH2 + H(+)
- CutB, Glyceraldehyde dehydrogenase medium chain (COG1319; EC 1.2.99.8): G5B38_RS01440 (WP_165192088.1, 287 aa), G5B38_RS05420 (WP_165193058.1, 264 aa), G5B38_RS12250 (WP_165195311.1, 283 aa), G5B38_RS18250 (WP_165197407.1, 286 aa), G5B38_RS21040 (WP_165198585.1, 262 aa)
  D-glyceraldehyde + A + H2O = (R)-glycerate + AH2 + H(+)
- CutC, Glyceraldehyde dehydrogenase small chain (COG2080; EC 1.2.99.8): G5B38_RS01435 (WP_165192087.1, 158 aa), G5B38_RS03115 (WP_165192384.1, 152 aa), G5B38_RS05430 (WP_165193062.1, 156 aa), G5B38_RS12245 (WP_165195309.1, 895 aa), G5B38_RS18245 (WP_165197405.1, 158 aa), G5B38_RS21045 (WP_165198586.1, 161 aa)
  D-glyceraldehyde + A + H2O = (R)-glycerate + AH2 + H(+)
- GckA, Glycerate 2-kinase (COG2379; EC 2.7.1.165): G5B38_RS14675 (WP_165196149.1, 420 aa)
  (R)-glycerate + ATP = (2R)-2-phosphoglycerate + ADP + H(+)
Not found in this genome: GntK (COG3265), GntF (COG1070), GarK (COG1929)

Pathway or system: Non-phosphorylated Entner-Doudoroff pathway.
